A KEGG organism pathway
Organism: Puccinia triticina (wheat leaf rust) (Eukaryotes > Fungi > Basidiomycetes > Pucciniomycetes)
Derived from the reference map by orthology, which does not show that the pathway is active here.

[Genes]
  PtA15_9A63: uncharacterized protein [K03657; EC 5.6.2.4]
  PtA15_5A618: uncharacterized protein [K10858]
  PtA15_3A511: uncharacterized protein [K08734]
  PtA15_2A179: uncharacterized protein [K08737]
  PtA15_10A186: uncharacterized protein [K08735]
  PtA15_14A172: uncharacterized protein [K08736]
  PtA15_7A807: uncharacterized protein [K10754]
  PtA15_5A626: uncharacterized protein [K10755]
  PtA15_7A41: uncharacterized protein [K10755]
  PtA15_14A143: uncharacterized protein [K10756]
  PtA15_4A300: uncharacterized protein [K10756]
  PtA15_8A312: uncharacterized protein [K04802]
  PtA15_2A144: uncharacterized protein [K10746; EC 3.1.-.-]
  PtA15_14A378: uncharacterized protein [K07466]
  PtA15_12A411: uncharacterized protein [K10739]
  PtA15_4A48: uncharacterized protein [K10740]
  PtA15_11A374: uncharacterized protein [K02327; EC 2.7.7.7]
  PtA15_14A462: uncharacterized protein [K02328]
  PtA15_4A342: uncharacterized protein [K10747; EC 6.5.1.1, 6.5.1.6, 6.5.1.7]

Name of this pathway: Mismatch repair - Puccinia triticina (wheat leaf rust)
KEGG pathway ptrc03430
Class: Genetic Information Processing > Replication and repair
